1,6-anhydro-N-acetylmuramate degradation in Bradyrhizobium retamae

Class: Amino-sugar metabolism. Proteins placed by automatic annotation (unreviewed entries).

Member: anhydro-N-acetylmuramic acid kinase (EC 2.7.1.170). Genes: anmK (CQ13_27720, A0A0R3MTQ4)
  1,6-anhydro-N-acetyl-beta-muramate + ATP + H2O = N-acetyl-D-muramate 6-phosphate + ADP + H(+) [RHEA:24952]
